DUMP biosynthesis in Kordiimonas lacus

Class: Pyrimidine metabolism. Proteins placed by automatic annotation (unreviewed entries).

Sub-pathway: dUMP from dCTP (dUTP route)
Step 1 of 2: dCTP deaminase (EC 3.5.4.13). Genes: dcd (SAMN04488071_0589, A0A1G6UGX5)
  dCTP + H2O + H(+) = dUTP + NH4(+) [RHEA:22680]
Step 2 of 2: dUTP diphosphatase (EC 3.6.1.23). Genes: dut (SAMN04488071_3468, A0A1G7EIZ0)
  dUTP + H2O = dUMP + diphosphate + H(+) [RHEA:10248]
